Cell cycle organisation > organellar DNA replication > RNA primer removal
Brassica oleracea, MapMan bin assignment (PLAZA 5.0)

Identifier: 13.5.6
Parent bin: Cell cycle organisation > organellar DNA replication
Child terms with annotated genes: Cell cycle organisation > organellar DNA replication > RNA primer removal > plastidial RNA exonuclease (1); Cell cycle organisation > organellar DNA replication > RNA primer removal > mitochondrial RNA exonuclease (1)

Cell cycle organisation > organellar DNA replication > RNA primer removal > plastidial RNA exonuclease (1):
- BolC6t36287H

Cell cycle organisation > organellar DNA replication > RNA primer removal > mitochondrial RNA exonuclease (1):
- BolC8t50347H
